RNA biosynthesis > DNA-dependent RNA polymerase (Pol) complexes > Pol IV catalytic components
Populus trichocarpa, MapMan bin assignment (PLAZA 5.0)

Identifier: 15.1.4
Parent bin: RNA biosynthesis > DNA-dependent RNA polymerase (Pol) complexes
Child terms with annotated genes: RNA biosynthesis > DNA-dependent RNA polymerase (Pol) complexes > Pol IV catalytic components > subunit 1 (1); RNA biosynthesis > DNA-dependent RNA polymerase (Pol) complexes > Pol IV catalytic components > subunit 2 (1)

RNA biosynthesis > DNA-dependent RNA polymerase (Pol) complexes > Pol IV catalytic components > subunit 1 (1):
LOC7490920

RNA biosynthesis > DNA-dependent RNA polymerase (Pol) complexes > Pol IV catalytic components > subunit 2 (1):
LOC7465421
